L-tryptophan biosynthesis

Organism: Beta vulgaris subsp. vulgaris
Source: SugarbeetCyc enzyme list, placed on PMN pathways by enzyme name (computationally predicted pathway/genome database)

Identifier: TRPSYN-PWY
Pathway class: L-tryptophan Biosynthesis
Linked pathways: L-serine -> L-serine biosynthesis I; L-glutamine -> L-glutamine biosynthesis I; 5-phospho-α-D-ribose 1-diphosphate -> PRPP biosynthesis
Evidence in the reference record: experimental

Summary (from the reference record of this pathway):
Tryptophan is an essential amino acid. It is synthesized by plants and microbes. The tryptophan biosynthesis pathway in plants is essentially the same as it occurs in microbes[PMID 7640526]. The primary role of the pathway in microbes is to supply tryptophan for protein biosynthesis. In contrast, plants also use the pathway to provide precursors for the synthesis of plant hormone auxin and plant secondary metabolites including glucosinolates and alkaloids. Like its counterpart in microbes, the plant enzyme, anthranilate synthase, catalyzing the first step of the pathway is feed-back regulated by the end product tryptophan[PMID 7972519]. Interestingly, naturally occurring feedback-insensitive anthranilate synthase has been reported in a few plants[PMID 9625706, 16989878]. Expression of the Arabidopsis anthranilate synthase genes is induced by wounding and pathogen infection[PMID 8400875]. The pathway occurs in the chloroplast[PMID 7890741].

Steps:
1. chorismate + L-glutamine => H+ + anthranilate + L-glutamate + pyruvate (EC 4.1.3.27; ANTHRANSYN-RXN)
   enzyme: anthranilate synthase, encoded by BV7_172410_WKEG, BV7_172430_DAUI, BV3_065460_JNKX
2. anthranilate + 5-phospho-α-D-ribose 1-diphosphate => N-(5-phosphoribosyl)-anthranilate + diphosphate (EC 2.4.2.18; PRTRANS-RXN)
   enzyme: anthranilate phosphoribosyl transferase, encoded by BV8_199010_HFKH, BV5_117310_PCCQ, BV6_144880_IGRY
3. N-(5-phosphoribosyl)-anthranilate => 1-(2-carboxyphenylamino)-1-deoxy-D-ribulose 5-phosphate (EC 5.3.1.24; PRAISOM-RXN)
   enzyme: phosphoribosylanthranilate isomerase, encoded by BV_005450_ZXNK
4. H+ + 1-(2-carboxyphenylamino)-1-deoxy-D-ribulose 5-phosphate => (1S,2R)-1-C-(indol-3-yl)glycerol 3-phosphate + CO2 + H2O (EC 4.1.1.48; IGPSYN-RXN)
   enzyme: indole-3-glycerol phosphate synthase, encoded by BV2_026460_NFQD, BV2_032340_WINS
5. (1S,2R)-1-C-(indol-3-yl)glycerol 3-phosphate => indole + D-glyceraldehyde 3-phosphate (EC 4.1.2.8; RXN0-2381)
   enzyme: indoleglycerol phosphate aldolase, encoded by BV8_200230_SGNS, BV4_091620_IIGN, BV2_026140_DUTM, BV5_099620_JQHW, BV5_120250_ETYA
6. L-serine + indole => L-tryptophan + H2O (EC 4.2.1.122; RXN0-2382)
   enzyme: tryptophan synthase, encoded by BV8_200230_SGNS, BV4_091620_IIGN, BV2_026140_DUTM, BV5_099620_JQHW, BV5_120250_ETYA

Genes (14): BV7_172410_WKEG, BV7_172430_DAUI, BV3_065460_JNKX, BV8_199010_HFKH, BV5_117310_PCCQ, BV6_144880_IGRY, BV_005450_ZXNK, BV2_026460_NFQD, BV2_032340_WINS, BV8_200230_SGNS, BV4_091620_IIGN, BV2_026140_DUTM, BV5_099620_JQHW, BV5_120250_ETYA
